Gut microbiome atlas model msp_0658: Alanine, aspartate and glutamate metabolism
Organism: unclassified Bacteroides (metagenomic species pangenome msp_0658)
17 reactions.
The model file names no subsystems; reactions are grouped by the subsystem or pathway that their identifiers have in BiGG, VMH, KEGG or MetaCyc, so a group may be only a fragment of its pathway.

1. 2-Oxoglutaramate amidohydrolase (rxn00200), EC 3.5.1.3
   H2O + 2-Oxoglutaramate => NH3 + 2-Oxoglutarate  (cytosol)

2. L-Glutamate:NADP+ oxidoreductase (transaminating) (rxn00085), EC 1.4.1.13
   NADPH + 2-Oxoglutarate + L-Glutamine + H+ => NADP + 2 L-Glutamate  (cytosol)

3. L-Glutamate:ammonia ligase (ADP-forming) (rxn00187), EC 6.3.1.2
   ATP + NH3 + L-Glutamate => ADP + Phosphate + L-Glutamine + H+  (cytosol)

4. L-Glutamine amidohydrolase (rxn00189), EC 3.5.1.2, 3.5.1.38, 6.3.5.5
   H2O + L-Glutamine => NH3 + L-Glutamate  (cytosol)

5. L-Glutamate 1-carboxy-lyase (rxn00194), EC 4.1.1.15, 4.1.1.19
   L-Glutamate + H+ => CO2 + GABA  (cytosol)

6. 4-Aminobutanoate:2-oxoglutarate aminotransferase (rxn01204), EC 2.6.1.19
   2-Oxoglutarate + GABA <=> L-Glutamate + 4-Oxobutanoate  (cytosol)

7. L-Aspartate:2-oxoglutarate aminotransferase (rxn00260), EC 2.6.1.1
   2-Oxoglutarate + L-Aspartate <=> L-Glutamate + Oxaloacetate  (cytosol)

8. L-aspartate:L-glutamine amido-ligase (AMP-forming) (rxn00416), EC 6.3.5.4
   H2O + ATP + L-Aspartate + L-Glutamine => PPi + AMP + L-Glutamate + L-Asparagine  (cytosol)

9. L-Asparagine amidohydrolase (rxn00342), EC 3.5.1.1, 3.5.1.38
   H2O + L-Asparagine => NH3 + L-Aspartate  (cytosol)

10. L-Aspartic acid:oxygen oxidoreductase (deaminating) (rxn00262), EC 1.4.3.2, 1.4.3.16
   H2O + O2 + L-Aspartate => NH3 + H2O2 + Oxaloacetate  (cytosol)

11. L-Aspartate:ammonia ligase (AMP-forming) (rxn00340), EC 6.3.1.1
   ATP + NH3 + L-Aspartate => PPi + AMP + L-Asparagine  (cytosol)

12. L-Aspartate ammonia-lyase (rxn00347), EC 3.5.1.38, 4.3.1.1
   L-Aspartate => NH3 + Fumarate  (cytosol)

13. L-Citrulline:L-aspartate ligase (AMP-forming) (rxn01434), EC 6.3.4.5
   ATP + L-Aspartate + Citrulline <=> PPi + AMP + L-Argininosuccinate  (cytosol)

14. N-(L-Argininosuccinate) arginie-lyase (rxn00802), EC 4.3.2.1
   L-Argininosuccinate => L-Arginine + Fumarate  (cytosol)

15. L-Glutamine:D-fructose-6-phosphate aminotransferase (hexose (rxn00555), EC 2.6.1.16
   L-Glutamine + D-fructose-6-phosphate => L-Glutamate + D-Glucosamine phosphate  (cytosol)

16. L-Glutamate:NADP+ oxidoreductase (deaminating) (rxn00184), EC 1.4.1.3, 1.4.1.4
   NADPH + NH3 + 2-Oxoglutarate + H+ => H2O + NADP + L-Glutamate  (cytosol)

17. 2-Oxosuccinamate amidohydrolase (rxn00254), EC 3.5.1.3
   H2O + 2-Oxosuccinamate => NH3 + Oxaloacetate  (cytosol)